# DNA damage response > homologous recombination repair (HR) > BRCC DNA-damage response complex

Organism: Dioscorea dumetorum
Source: MapMan bin assignment (PLAZA 5.0)

DNA damage response > homologous recombination repair (HR) > BRCC DNA-damage response complex > component BRCA2 (2):
DDU110G0006 DDU256G0483

DNA damage response > homologous recombination repair (HR) > BRCC DNA-damage response complex > component BRCC36 (1):
DDU613G0804

DNA damage response > homologous recombination repair (HR) > BRCC DNA-damage response complex > component BRCC45 (2):
- DDU689G0428
- DDU776G0042

DNA damage response > homologous recombination repair (HR) > BRCC DNA-damage response complex > component RAD51 (2):
DDU051G0012, DDU049G0277

DNA damage response > homologous recombination repair (HR) > BRCC DNA-damage response complex > component NBA1 (1):
DDU314G0443

Identifier: 14.3.2
Parent bin: DNA damage response > homologous recombination repair (HR)
Child terms with annotated genes: DNA damage response > homologous recombination repair (HR) > BRCC DNA-damage response complex > component BRCA2 (2); DNA damage response > homologous recombination repair (HR) > BRCC DNA-damage response complex > component BRCC36 (1); DNA damage response > homologous recombination repair (HR) > BRCC DNA-damage response complex > component BRCC45 (2); DNA damage response > homologous recombination repair (HR) > BRCC DNA-damage response complex > component RAD51 (2); DNA damage response > homologous recombination repair (HR) > BRCC DNA-damage response complex > component NBA1 (1)
